Spermidine biosynthesis in Methylotuvimicrobium buryatense

Class: Amine and polyamine biosynthesis. Proteins placed by automatic annotation (unreviewed entries).

Sub-pathway: spermidine from putrescine
Step 1 of 1: spermidine synthase (EC 2.5.1.16). Genes: speE (EQU24_17905, A0A4V1IK73)
  S-adenosyl 3-(methylsulfanyl)propylamine + putrescine = S-methyl-5'-thioadenosine + spermidine + H(+) [RHEA:12721]
